# Inositol phosphate metabolism - Leptotrichia rugosa
KEGG pathway lrug00562
Organism: Leptotrichia rugosa (Prokaryotes > Bacteria > Fusobacteriota > Leptotrichia)
Projected from a reference pathway through KEGG orthologs, so not all of it need apply to this organism.
Only part of this genome's gene assignments is listed here.
Class: Metabolism > Carbohydrate metabolism

## Reactions
  Glycerone phosphate => D-Glyceraldehyde 3-phosphate. D-Glyceraldehyde 3-phosphate <=> Glycerone phosphate (R01015, EC 5.3.1.1). Catalysed by triosephosphate isomerase (TIM): tpiA (AB8B22_03295).
